Folate biosynthesis in Niveispirillum cyanobacteriorum TH16

Genome GCF_002868735.1 (Alphaproteobacteria); 7 of 9 orthologous groups present.

- FolE, GTP cyclohydrolase I (COG0302; EC 3.5.4.16): C0V82_RS09945 (WP_199772510.1, 210 aa)
- PhoA, Alkaline phosphatase (COG1785; EC 3.1.3.1): C0V82_RS18885 (WP_102113972.1, 463 aa)
- FolB, Dihydroneopterin aldolase (COG1539; EC 4.1.2.25): C0V82_RS07260 (WP_158659790.1, 131 aa), C0V82_RS10210 (WP_158659851.1, 138 aa)
- FolK, 7,8-dihydro-6-hydroxymethylpterin-pyrophosphokinase (COG0801; EC 2.7.6.3): C0V82_RS02925 (WP_102111050.1, 165 aa)
- FolP, Dihydropteroate synthase (COG0294; EC 2.5.1.15): C0V82_RS06365 (WP_102111606.1, 329 aa)
- FolC, Folylpolyglutamate synthase/Dihydrofolate synthase (COG0285; EC 6.3.2.12;EC 6.3.2.17): C0V82_RS07835 (WP_102111852.1, 441 aa)
- FolA, Dihydrofolate reductase (COG0262; EC 1.5.1.3): C0V82_RS08225 (WP_245924040.1, 168 aa)
Not found in this genome: FolE2 (COG1469), NIF3 (COG0327)
